Thiamine biosynthesis in Methanosarcina mazei Go1

Genome GCF_000007065.1 (Euryarchaeota); 9 of 11 orthologous groups present.

- ThiC, 4-amino-2-methyl-5-hydroxymethylpyrimidine (HMP) synthase ThiC (COG0422; EC 4.1.99.17): MM_RS01015 (WP_011032136.1, 428 aa), MM_RS05330 (WP_011032974.1, 428 aa)
- ThiD, Hydroxymethylpyrimidine/phosphomethylpyrimidine kinase (COG0351; EC 2.7.1.49;EC 2.7.4.7): MM_RS01840 (WP_048040039.1, 448 aa)
- ThiS, Sulfur carrier protein ThiS (COG2104): MM_RS00730 (WP_011032091.1, 70 aa)
- ThiE, Thiamine monophosphate synthase (COG0352; EC 2.5.1.3): MM_RS16815 (WP_011035128.1, 240 aa)
- ThiI, Adenylyl- and sulfurtransferase ThiI (COG0301; EC 2.8.1.4): MM_RS13055 (WP_011034434.1, 405 aa)
- ThiH, 2-iminoacetate synthase ThiH (COG1060; EC 4.1.99.19): MM_RS12930 (WP_264357990.1, 343 aa), MM_RS12935 (WP_011034413.1, 376 aa), MM_RS12940 (WP_011034414.1, 384 aa)
- ThiL, Thiamine monophosphate kinase (COG0611; EC 2.7.4.16): MM_RS07080 (WP_155395278.1, 339 aa)
- ThiM, Hydroxyethylthiazole kinase (COG2145; EC 2.7.1.50): MM_RS16810 (WP_011035127.1, 261 aa)
- ThiR, Thiamin biosynthesis enzyme, contains thiamin monophosphate synthase domain (COG1992): MM_RS01840 (WP_048040039.1, 448 aa)
Not found in this genome: ThiG (COG2022), ThiN (COG1564)
